Pyridoxine 5'-phosphate biosynthesis in Enterobacter cloacae subsp. cloacae ATCC 13047

Class: Cofactor biosynthesis. Proteins placed by automatic annotation (unreviewed entries).

Sub-pathway: pyridoxine 5'-phosphate from D-erythrose 4-phosphate
Step 1 of 5: erythrose-4-phosphate dehydrogenase (EC 1.2.1.72). Genes: epd (ECL_04247, A0A0H3CR81)
  D-erythrose 4-phosphate + NAD(+) + H2O = 4-phospho-D-erythronate + NADH + 2 H(+) [RHEA:12056]
Step 2 of 5: 4-phosphoerythronate dehydrogenase (EC 1.1.1.290). Genes: pdxB (ECL_03669, A0A0H3CMT9)
  4-phospho-D-erythronate + NAD(+) = (R)-3-hydroxy-2-oxo-4-phosphooxybutanoate + NADH + H(+) [RHEA:18829]
Step 3 of 5: phosphoserine transaminase (EC 2.6.1.52). Genes: serC (ECL_02746, A0A0H3CLS5)
  4-(phosphooxy)-L-threonine + 2-oxoglutarate = (R)-3-hydroxy-2-oxo-4-phosphooxybutanoate + L-glutamate [RHEA:16573]
  O-phospho-L-serine + 2-oxoglutarate = 3-phosphooxypyruvate + L-glutamate [RHEA:14329]
Step 4 of 5: 4-hydroxythreonine-4-phosphate dehydrogenase (EC 1.1.1.262). Genes: pdxA (ECL_00850, A0A0H3CEV8)
  4-(phosphooxy)-L-threonine + NAD(+) = 3-amino-2-oxopropyl phosphate + CO2 + NADH [RHEA:32275]
Step 5 of 5: pyridoxine 5'-phosphate synthase (EC 2.6.99.2). Genes: pdxJ (ECL_03902, A0A0H3CQE2)
  3-amino-2-oxopropyl phosphate + 1-deoxy-D-xylulose 5-phosphate = pyridoxine 5'-phosphate + phosphate + 2 H2O + H(+) [RHEA:15265]
